# Purine metabolism - Artemia franciscana
KEGG pathway afra00230
Organism: Artemia franciscana (Eukaryotes > Animals > other Arthropods > Crustaceans)
Genes are placed on KEGG's reference pathway by orthology. The organism may not use every step.
Only part of this genome's gene assignments is listed here.
Class: Metabolism > Nucleotide metabolism

Adenine ribonucleotide degradation, AMP => Urate (module M00958, complete in this genome)
1) AMP => IMP. AMP + H2O <=> IMP + Ammonia (R00181, EC 3.5.4.6). Catalysed by AMP deaminase: 136029397, 136029709, 136037610, 136041947.
2) IMP => Inosine. IMP + H2O <=> Inosine + Orthophosphate (R01126, EC 3.1.3.5). Catalysed by 5'-nucleotidase: 136033849, Nt5b (136039830); 5'-nucleotidase: 136028136, 136031002, 136038625.
3) From the substrate of step 1: AMP => Adenosine. AMP + H2O <=> Adenosine + Orthophosphate (R00183, EC 3.1.3.5). Catalysed by 5'-nucleotidase: 136033849, Nt5b; 5'-nucleotidase: 136028136, 136031002, 136038625.
4) Adenosine => Inosine. Adenosine + H2O <=> Inosine + Ammonia (R01560, EC 3.5.4.4). Catalysed by adenosine deaminase: 136031950, 136031952; adenosine deaminase CECR1: 136034580.
5) Inosine <=> Hypoxanthine. Inosine + Orthophosphate <=> Hypoxanthine + alpha-D-Ribose 1-phosphate (R01863, EC 2.4.2.1). Catalysed by purine-nucleoside phosphorylase: 136024973, 136034855, 136034856.
6) Hypoxanthine => Xanthine. Hypoxanthine + NAD+ + H2O <=> Xanthine + NADH + H+ (R01768, EC 1.17.1.4). Catalysed by xanthine dehydrogenase/oxidase: 136028074, ry (136029422). Alternatively: Hypoxanthine + Oxygen + H2O <=> Xanthine + Hydrogen peroxide (R01769, EC 1.17.3.2). Catalysed by xanthine dehydrogenase/oxidase: 136028074, ry.
7) Xanthine => Urate. Xanthine + NAD+ + H2O <=> Urate + NADH + H+ (R02103, EC 1.17.1.4). Catalysed by xanthine dehydrogenase/oxidase: 136028074, ry. Alternatively: Xanthine + H2O + Oxygen <=> Urate + Hydrogen peroxide (R02107, EC 1.17.3.2). Catalysed by xanthine dehydrogenase/oxidase: 136028074, ry.

Adenine ribonucleotide biosynthesis, IMP => ADP,ATP (module M00049, complete in this genome)
1) IMP => N6-(1,2-Dicarboxyethyl)-AMP. GTP + IMP + L-Aspartate <=> GDP + Orthophosphate + N6-(1,2-Dicarboxyethyl)-AMP (R01135, EC 6.3.4.4). Catalysed by adenylosuccinate synthase: Adss (136030438).
2) N6-(1,2-Dicarboxyethyl)-AMP => AMP. N6-(1,2-Dicarboxyethyl)-AMP <=> Fumarate + AMP (R01083, EC 4.3.2.2). Catalysed by adenylosuccinate lyase: Adsl (136026165).
3) AMP <=> ADP. ATP + AMP <=> 2 ADP (R00127, EC 2.7.4.3). Catalysed by adenylate kinase: Ak1 (136031506), Ak2 (136040968); adenylate kinase: Ak6 (136037812). Alternatively: Nucleoside triphosphate + AMP <=> NDP + ADP (R00333, EC 2.7.4.10). Catalysed by nucleoside-triphosphate--adenylate kinase: Ak3 (136039964).
4) ADP <=> ATP. ATP + NDP <=> ADP + Nucleoside triphosphate (R00331, EC 2.7.4.6). Catalysed by nucleoside-diphosphate kinase: awd (136030008), 136031847.

Guanine ribonucleotide biosynthesis, IMP => GDP,GTP (module M00050, complete in this genome)
1) IMP => Xanthosine 5'-phosphate. IMP + NAD+ + H2O <=> Xanthosine 5'-phosphate + NADH + H+ (R01130, EC 1.1.1.205). Catalysed by IMP dehydrogenase: ras (136034874).
2) Xanthosine 5'-phosphate => GMP. ATP + Xanthosine 5'-phosphate + Ammonia <=> AMP + Diphosphate + GMP (R01230, EC 6.3.5.2). Catalysed by GMP synthase (glutamine-hydrolysing): bur (136026487), 136043233. Alternatively: ATP + Xanthosine 5'-phosphate + L-Glutamine + H2O <=> AMP + Diphosphate + GMP + L-Glutamate (R01231, EC 6.3.5.2). Catalysed by GMP synthase (glutamine-hydrolysing): bur, 136043233.
3) GMP <=> GDP. ATP + GMP <=> ADP + GDP (R00332, EC 2.7.4.8). Catalysed by guanylate kinase: 136033333, 136033356, 136033624.
4) GDP <=> GTP. ATP + GDP <=> ADP + GTP (R00330, EC 2.7.4.6). Catalysed by nucleoside-diphosphate kinase: awd, 136031847.

Guanine ribonucleotide degradation, GMP => Urate (module M00959, complete in this genome)
1) GMP => Guanosine. GMP + H2O <=> Guanosine + Orthophosphate (R01227, EC 3.1.3.5). Catalysed by 5'-nucleotidase: 136033849, Nt5b; 5'-nucleotidase: 136028136, 136031002, 136038625.
2) Guanosine <=> Guanine. Guanosine + Orthophosphate <=> Guanine + alpha-D-Ribose 1-phosphate (R02147, EC 2.4.2.1). Catalysed by purine-nucleoside phosphorylase: 136024973, 136034855, 136034856.
3) Guanine => Xanthine. Guanine + H2O <=> Xanthine + Ammonia (R01676, EC 3.5.4.3). Catalysed by guanine deaminase: DhpD (136038006).
4) Xanthine => Urate. Reaction R02103 (136028074, ry), as in step 7 of module M00958. Alternatively: Reaction R02107 (136028074, ry), as in step 7 of module M00958.

Deoxyribonucleotide biosynthesis, ADP/GDP/CDP/UDP => dATP/dGTP/dCTP/dUTP (module M00053, complete in this genome)
1) ADP => dADP. dADP + Thioredoxin disulfide + H2O <=> Thioredoxin + ADP (R02017, EC 1.17.4.1). Catalysed by ribonucleoside-diphosphate reductase subunit M1: RnrL (136040272); ribonucleoside-diphosphate reductase subunit M2: RnrS (136041800).
2) dADP <=> dATP. ATP + dADP <=> ADP + dATP (R01137, EC 2.7.4.6). Catalysed by nucleoside-diphosphate kinase: awd, 136031847.
3) New starting compound: GDP => dGDP. dGDP + Thioredoxin disulfide + H2O <=> GDP + Thioredoxin (R02019, EC 1.17.4.1). Catalysed by ribonucleoside-diphosphate reductase subunit M1: RnrL; ribonucleoside-diphosphate reductase subunit M2: RnrS.
4) dGDP <=> dGTP. ATP + dGDP <=> ADP + dGTP (R01857, EC 2.7.4.6). Catalysed by nucleoside-diphosphate kinase: awd, 136031847.
5) New starting compound: CDP => dCDP. dCDP + Thioredoxin disulfide + H2O <=> Thioredoxin + CDP (R02024, EC 1.17.4.1). Catalysed by ribonucleoside-diphosphate reductase subunit M1: RnrL; ribonucleoside-diphosphate reductase subunit M2: RnrS.
6) dCDP => dCTP. ATP + dCDP <=> ADP + dCTP (R02326, EC 2.7.4.6). Catalysed by nucleoside-diphosphate kinase: awd, 136031847.
7) New starting compound: UDP => dUDP. dUDP + Thioredoxin disulfide + H2O <=> Thioredoxin + UDP (R02018, EC 1.17.4.1). Catalysed by ribonucleoside-diphosphate reductase subunit M1: RnrL; ribonucleoside-diphosphate reductase subunit M2: RnrS.
8) dUDP => dUTP. ATP + dUDP <=> ADP + dUTP (R02331, EC 2.7.4.6). Catalysed by nucleoside-diphosphate kinase: awd, 136031847.

Further reactions
- 1-(5'-Phosphoribosyl)-5-amino-4-(N-succinocarboxamide)-imidazole <=> 1-(5'-Phosphoribosyl)-5-amino-4-imidazolecarboxamide. 1-(5'-Phosphoribosyl)-5-amino-4-(N-succinocarboxamide)-imidazole <=> Fumarate + 1-(5'-Phosphoribosyl)-5-amino-4-imidazolecarboxamide (R04559, EC 4.3.2.2). Catalysed by adenylosuccinate lyase: Adsl.
- D-Ribose 5-phosphate => 5-Phospho-alpha-D-ribose 1-diphosphate. ATP + D-Ribose 5-phosphate <=> AMP + 5-Phospho-alpha-D-ribose 1-diphosphate (R01049, EC 2.7.6.1). Catalysed by ribose-phosphate pyrophosphokinase: Prps (136035301).
- 1-(5'-Phosphoribosyl)-5-amino-4-imidazolecarboxamide <=> 5-Amino-4-imidazolecarboxyamide. 1-(5'-Phosphoribosyl)-5-amino-4-imidazolecarboxamide + Diphosphate <=> 5-Amino-4-imidazolecarboxyamide + 5-Phospho-alpha-D-ribose 1-diphosphate (R04378, EC 2.4.2.7). Catalysed by adenine phosphoribosyltransferase: Aprt (136033833).
- Hypoxanthine => IMP. IMP + Diphosphate <=> Hypoxanthine + 5-Phospho-alpha-D-ribose 1-diphosphate (R01132, EC 2.4.2.8). Catalysed by hypoxanthine phosphoribosyltransferase: 136026390.
- Adenine <=> Deoxyadenosine. Deoxyadenosine + Orthophosphate <=> Adenine + 2-Deoxy-D-ribose 1-phosphate (R02557, EC 2.4.2.1). Catalysed by purine-nucleoside phosphorylase: 136024973, 136034855, 136034856.
- Deoxyadenosine => dAMP. ATP + Deoxyadenosine <=> ADP + dAMP (R02089, EC 2.7.1.145). Catalysed by deoxynucleoside kinase: 136043063.
- dAMP <=> dADP. ATP + dAMP <=> ADP + dADP (R01547, EC 2.7.4.3). Catalysed by adenylate kinase: Ak1, Ak2; adenylate kinase: Ak6.
- dAMP <=> Deoxyadenosine. dAMP + H2O <=> Deoxyadenosine + Orthophosphate (R02088, EC 3.1.3.5). Catalysed by 5'-nucleotidase: 136033849, Nt5b; 5'-nucleotidase: 136028136, 136031002, 136038625.
- Deoxyadenosine => Deoxyinosine. Deoxyadenosine + H2O <=> Deoxyinosine + Ammonia (R02556, EC 3.5.4.4). Catalysed by adenosine deaminase: 136031950, 136031952; adenosine deaminase CECR1: 136034580.
- Deoxyinosine <=> Hypoxanthine. Deoxyinosine + Orthophosphate <=> Hypoxanthine + 2-Deoxy-D-ribose 1-phosphate (R02748, EC 2.4.2.1). Catalysed by purine-nucleoside phosphorylase: 136024973, 136034855, 136034856.
- Adenine => 8-Hydroxyadenine. Adenine + NAD+ + H2O <=> 8-Hydroxyadenine + NADH + H+ (R12987, EC 1.17.1.4). Catalysed by xanthine dehydrogenase/oxidase: 136028074, ry.
- 8-Hydroxyadenine => 2,8-Dihydroxyadenine. 8-Hydroxyadenine + NAD+ + H2O <=> 2,8-Dihydroxyadenine + NADH + H+ (R12988, EC 1.17.1.4). Catalysed by xanthine dehydrogenase/oxidase: 136028074, ry.
- 8-Hydroxyadenine => 2,8-Dihydroxyadenine. 8-Hydroxyadenine + H2O + Oxygen <=> 2,8-Dihydroxyadenine + Hydrogen peroxide (R12990, EC 1.17.3.2). Catalysed by xanthine dehydrogenase/oxidase: 136028074, ry.
- Adenine => 8-Hydroxyadenine. Adenine + H2O + Oxygen <=> 8-Hydroxyadenine + Hydrogen peroxide (R12989, EC 1.17.3.2). Catalysed by xanthine dehydrogenase/oxidase: 136028074, ry.
- AMP <=> Adenine. AMP + Diphosphate <=> Adenine + 5-Phospho-alpha-D-ribose 1-diphosphate (R00190, EC 2.4.2.7). Catalysed by adenine phosphoribosyltransferase: Aprt.
- Adenosine <=> AMP. ATP + Adenosine <=> ADP + AMP (R00185, EC 2.7.1.20). Catalysed by adenosine kinase: Adk2 (136036439).
- Adenosine <=> Adenine. Adenosine + Orthophosphate <=> Adenine + alpha-D-Ribose 1-phosphate (R01561, EC 2.4.2.1). Catalysed by purine-nucleoside phosphorylase: 136024973, 136034855, 136034856.
- Xanthine => Xanthosine 5'-phosphate. Xanthosine 5'-phosphate + Diphosphate <=> Xanthine + 5-Phospho-alpha-D-ribose 1-diphosphate (R02142, EC 2.4.2.8). Catalysed by hypoxanthine phosphoribosyltransferase: 136026390.
- Xanthosine 5'-phosphate => Xanthosine. Xanthosine 5'-phosphate + H2O <=> Xanthosine + Orthophosphate (R02719, EC 3.1.3.5). Catalysed by 5'-nucleotidase: 136033849, Nt5b; 5'-nucleotidase: 136028136, 136031002, 136038625.
- Xanthosine <=> Xanthine. Xanthosine + Orthophosphate <=> Xanthine + alpha-D-Ribose 1-phosphate (R02297, EC 2.4.2.1). Catalysed by purine-nucleoside phosphorylase: 136024973, 136034855, 136034856.
- P1,P4-Bis(5'-adenosyl)tetraphosphate => ATP. P1,P4-Bis(5'-adenosyl)tetraphosphate + H2O <=> ATP + AMP (R00184, EC 3.6.1.17). Catalysed by bis(5'-nucleosidyl)-tetraphosphatase: Apf (136031375).
- ATP => ADP. ATP + H2O <=> ADP + Orthophosphate (R00086, EC 3.6.1.15). Catalysed by nucleoside-triphosphatase: 136029138.
- ATP => 3',5'-Cyclic AMP. ATP <=> 3',5'-Cyclic AMP + Diphosphate (R00089, EC 4.6.1.1). Catalysed by adenylate cyclase 1: 136031823; adenylate cyclase 2: 136034127; adenylate cyclase 3: Ac3 (136041252); adenylate cyclase 5: 136026504; adenylate cyclase 9: Ac13E (136031826).
- 3',5'-Cyclic AMP => AMP. 3',5'-Cyclic AMP + H2O <=> AMP (R00191, EC 3.1.4.17, 3.1.4.53). Catalysed by cAMP-specific phosphodiesterase 4: dnc (136034471); dual 3',5'-cyclic-AMP and -GMP phosphodiesterase 11: 136035178, Pde11 (136036106); calcium/calmodulin-dependent 3',5'-cyclic nucleotide phosphodiesterase: 136028132; high affinity cAMP-specific and IBMX-insensitive 3',5'-cyclic phosphodiesterase 8: Pde8 (136027157); cGMP-inhibited 3',5'-cyclic phosphodiesterase A: 136036533.
- GMP => IMP. IMP + Ammonia + NADP+ <=> GMP + NADPH + H+ (R01134, EC 1.7.1.7). Catalysed by GMP reductase: 136032115, 136032117, 136043231.
- Guanine => GMP. GMP + Diphosphate <=> Guanine + 5-Phospho-alpha-D-ribose 1-diphosphate (R01229, EC 2.4.2.8). Catalysed by hypoxanthine phosphoribosyltransferase: 136026390.
- GDP => GMP. GDP + H2O <=> GMP + Orthophosphate (R00328, EC 3.6.1.6). Catalysed by ectonucleoside triphosphate diphosphohydrolase 5/6: NTPase (136029101); soluble calcium-activated nucleotidase 1: 136027705, 136033472, 136039414.
- dGTP => dGMP. dGTP + H2O <=> dGMP + Diphosphate (R01855, EC 3.6.1.-). Catalysed by XTP/dITP diphosphohydrolase: 136033731.
- dGMP <=> Deoxyguanosine. dGMP + H2O <=> Deoxyguanosine + Orthophosphate (R01968, EC 3.1.3.5). Catalysed by 5'-nucleotidase: 136033849, Nt5b; 5'-nucleotidase: 136028136, 136031002, 136038625.
- Deoxyguanosine <=> dGMP. ATP + Deoxyguanosine <=> ADP + dGMP (R01967, EC 2.7.1.145). Catalysed by deoxynucleoside kinase: 136043063.
- dGMP <=> dGDP. ATP + dGMP <=> ADP + dGDP (R02090, EC 2.7.4.8). Catalysed by guanylate kinase: 136033333, 136033356, 136033624.
- N6-Succino-2-amino-2'-deoxyadenylate => dZMP. N6-Succino-2-amino-2'-deoxyadenylate <=> dZMP + Fumarate (R12851, EC 4.3.2.2). Catalysed by adenylosuccinate lyase: Adsl.
- dZMP => dZDP. dZMP + ATP <=> dZDP + ADP (R12852, EC 2.7.4.8). Catalysed by guanylate kinase: 136033333, 136033356, 136033624.
- dZDP => dZTP. dZDP + ATP <=> dZTP + ADP (R12853, EC 2.7.4.6). Catalysed by nucleoside-diphosphate kinase: awd, 136031847.
- Deoxyguanosine <=> Guanine. Deoxyguanosine + Orthophosphate <=> Guanine + 2-Deoxy-D-ribose 1-phosphate (R01969, EC 2.4.2.1). Catalysed by purine-nucleoside phosphorylase: 136024973, 136034855, 136034856.
- Guanosine 3'-diphosphate 5'-triphosphate <=> Guanosine 3',5'-bis(diphosphate). Guanosine 3'-diphosphate 5'-triphosphate + H2O <=> Guanosine 3',5'-bis(diphosphate) + Orthophosphate (R03409, EC 3.6.1.11). Catalysed by exopolyphosphatase: 136038733.
- GTP => 3',5'-Cyclic GMP. GTP <=> 3',5'-Cyclic GMP + Diphosphate (R00434, EC 4.6.1.1, 4.6.1.2). Catalysed by guanylate cyclase, other: 136026148, 136039212, 136040030, 136041516, 136041597; adenylate cyclase 1: 136031823; adenylate cyclase 2: 136034127; adenylate cyclase 3: Ac3; adenylate cyclase 5: 136026504; adenylate cyclase 9: Ac13E; guanylate cyclase soluble subunit alpha: Gycalpha99B (136038492); guanylate cyclase soluble subunit beta: Gycbeta100B (136038990); guanylate cyclase 2F: 136037312; atrial natriuretic peptide receptor 1: 136030909.
- 3',5'-Cyclic GMP => GMP. 3',5'-Cyclic GMP + H2O <=> GMP (R01234, EC 3.1.4.17, 3.1.4.35). Catalysed by dual 3',5'-cyclic-AMP and -GMP phosphodiesterase 11: 136035178, Pde11; calcium/calmodulin-dependent 3',5'-cyclic nucleotide phosphodiesterase: 136028132; retinal rod rhodopsin-sensitive cGMP 3',5'-cyclic phosphodiesterase subunit delta: PrBP (136026596); cGMP-specific 3',5'-cyclic phosphodiesterase, invertebrate: 136024820, 136024823; cGMP-inhibited 3',5'-cyclic phosphodiesterase A: 136036533.
- GTP => P1,P4-Bis(5'-guanosyl) tetraphosphate. P1,P4-Bis(5'-guanosyl) tetraphosphate + H2O <=> GTP + GMP (R01232, EC 3.6.1.17). Catalysed by bis(5'-nucleosidyl)-tetraphosphatase: Apf.
- P1,P3-Bis(5'-adenosyl) triphosphate => ADP. P1,P3-Bis(5'-adenosyl) triphosphate + H2O <=> ADP + AMP (R00187, EC 3.6.1.29). Catalysed by ectonucleotide pyrophosphatase/phosphodiesterase family member 4: 136038878.
- IDP <=> ITP. ATP + IDP <=> ADP + ITP (R00722, EC 2.7.4.6). Catalysed by nucleoside-diphosphate kinase: awd, 136031847.
- ITP => IMP. ITP + H2O <=> IMP + Diphosphate (R00720, EC 3.6.1.66). Catalysed by XTP/dITP diphosphohydrolase: 136033731.
- IDP => IMP. IDP + H2O <=> IMP + Orthophosphate (R00961, EC 3.6.1.6). Catalysed by ectonucleoside triphosphate diphosphohydrolase 5/6: NTPase; soluble calcium-activated nucleotidase 1: 136027705, 136033472, 136039414.
- ADP-ribose => D-Ribose 5-phosphate. ADP-ribose + H2O <=> AMP + D-Ribose 5-phosphate (R01054, EC 3.6.1.13). Catalysed by ADP-ribose diphosphatase: 136027558.
- alpha-D-Ribose 1-phosphate <=> D-Ribose 5-phosphate (R01057, EC 5.4.2.2, 5.4.2.7). Catalysed by phosphoglucomutase: Pgm1 (136033062); phosphoglucomutase / phosphopentomutase: Pgm2a (136031064).
- P1,P4-Bis(5'-xanthosyl) tetraphosphate => XTP. P1,P4-Bis(5'-xanthosyl) tetraphosphate + H2O <=> XTP + Xanthosine 5'-phosphate (R02805, EC 3.6.1.17). Catalysed by bis(5'-nucleosidyl)-tetraphosphatase: Apf.
- XTP => Xanthosine 5'-phosphate. XTP + H2O <=> Xanthosine 5'-phosphate + Diphosphate (R02720, EC 3.6.1.66). Catalysed by XTP/dITP diphosphohydrolase: 136033731.
- dIDP <=> dITP. ATP + dIDP <=> ADP + dITP (R03530, EC 2.7.4.6). Catalysed by nucleoside-diphosphate kinase: awd, 136031847.
- dITP => 2'-Deoxyinosine 5'-phosphate. dITP + H2O <=> 2'-Deoxyinosine 5'-phosphate + Diphosphate (R03531, EC 3.6.1.66). Catalysed by XTP/dITP diphosphohydrolase: 136033731.
- Sulfate => Adenylyl sulfate. ATP + Sulfate <=> Diphosphate + Adenylyl sulfate (R00529, EC 2.7.7.4). Catalysed by 3'-phosphoadenosine 5'-phosphosulfate synthase: Papss (136031946).
- Adenylyl sulfate => 3'-Phosphoadenylyl sulfate. ATP + Adenylyl sulfate <=> ADP + 3'-Phosphoadenylyl sulfate (R00509, EC 2.7.1.25). Catalysed by 3'-phosphoadenosine 5'-phosphosulfate synthase: Papss.

Modules complete in this genome
- Adenine ribonucleotide biosynthesis, IMP => ADP,ATP (M00049)
- Guanine ribonucleotide biosynthesis, IMP => GDP,GTP (M00050)
- Deoxyribonucleotide biosynthesis, ADP/GDP/CDP/UDP => dATP/dGTP/dCTP/dUTP (M00053)
- PRPP biosynthesis, ribose-5P => PRPP (M00005)
- Guanine ribonucleotide degradation, GMP => Urate (M00959)
- Adenine ribonucleotide degradation, AMP => Urate (M00958)
